Glutathione metabolism in Adhaeribacter swui

Class: Sulfur metabolism. Proteins placed by automatic annotation (unreviewed entries).

Member: glutathione gamma-glutamate hydrolase (EC 3.4.19.13); gamma-glutamyltransferase (EC 2.3.2.2). Genes: ggt (HUW51_24315, A0A7G7GEU4)
  an S-substituted glutathione + H2O = an S-substituted L-cysteinylglycine + L-glutamate [RHEA:59468]
  an N-terminal (5-L-glutamyl)-[peptide] + an alpha-amino acid = 5-L-glutamyl amino acid + an N-terminal L-alpha-aminoacyl-[peptide] [RHEA:23904]
  glutathione + H2O = L-cysteinylglycine + L-glutamate [RHEA:28807]
